Aminoacyl-tRNA synthetases in Poriferisphaera corsica KS4

Genome GCF_007747445.1 (Planctomycetota); 21 of 26 orthologous groups present.

- AlaS, Alanyl-tRNA synthetase (COG0013; EC 6.1.1.7): KS4_RS08990 (WP_145077203.1, 997 aa)
- ArgS, Arginyl-tRNA synthetase (COG0018; EC 6.1.1.19): KS4_RS05850 (WP_145075925.1, 584 aa)
- AspS, Aspartyl-tRNA synthetase (COG0173; EC 6.1.1.12): KS4_RS07865 (WP_145076788.1, 597 aa)
- CysS, Cysteinyl-tRNA synthetase (COG0215; EC 6.1.1.16): KS4_RS10310 (WP_145077682.1, 516 aa)
- GatA, Asp-tRNAAsn/Glu-tRNAGln amidotransferase A subunit or related amidase (COG0154; EC 6.3.5.7): KS4_RS07155 (WP_145076521.1, 486 aa)
- GatB, Asp-tRNAAsn/Glu-tRNAGln amidotransferase B subunit (COG0064): KS4_RS13065 (WP_145078889.1, 503 aa)
- GatC, Asp-tRNAAsn/Glu-tRNAGln amidotransferase C subunit (COG0721): KS4_RS07160 (WP_145076523.1, 103 aa)
- GRS1, Glycyl-tRNA synthetase (COG0423; EC 6.1.1.14): KS4_RS14400 (WP_145079610.1, 533 aa)
- HisS, Histidyl-tRNA synthetase (COG0124; EC 6.1.1.21): KS4_RS15795 (WP_200761357.1, 431 aa)
- IleS, Isoleucyl-tRNA synthetase (COG0060; EC 6.1.1.5): KS4_RS15830 (WP_145080401.1, 947 aa)
- LeuS, Leucyl-tRNA synthetase (COG0495; EC 6.1.1.4): KS4_RS03520 (WP_145074698.1, 944 aa)
- LysU, Lysyl-tRNA synthetase (class II) (COG1190; EC 6.1.1.6): KS4_RS03100 (WP_145074483.1, 537 aa)
- MetG, Methionyl-tRNA synthetase (COG0143; EC 6.1.1.10): KS4_RS12855 (WP_145078789.1, 531 aa)
- PheS, Phenylalanyl-tRNA synthetase alpha subunit (COG0016; EC 6.1.1.20): KS4_RS13555 (WP_145079140.1, 334 aa)
- PheT, Phenylalanyl-tRNA synthetase beta subunit (COG0072; EC 6.1.1.20): KS4_RS08930 (WP_145077180.1, 678 aa)
- ProS, Prolyl-tRNA synthetase (COG0442; EC 6.1.1.15): KS4_RS10790 (WP_145077854.1, 511 aa), KS4_RS13195 (WP_200761245.1, 625 aa)
- SerS, Seryl-tRNA synthetase (COG0172; EC 6.1.1.11): KS4_RS04485 (WP_145075195.1, 441 aa)
- TrpS, Tryptophanyl-tRNA synthetase (COG0180; EC 6.1.1.2): KS4_RS06385 (WP_145076217.1, 322 aa)
- TyrS, Tyrosyl-tRNA synthetase (COG0162; EC 6.1.1.1): KS4_RS04455 (WP_200761571.1, 422 aa)
- ThrS, Threonyl-tRNA synthetase (COG0441; EC 6.1.1.3): KS4_RS00190 (WP_145072868.1, 710 aa)
- ValS, Valyl-tRNA synthetase (COG0525; EC 6.1.1.9): KS4_RS15740 (WP_145080351.1, 1081 aa)
Not found in this genome: AsnS (COG0017), GlyS (COG0751), GlyQ (COG0752), LysS (COG1384), SepRS (COG2024)
